Organism: Triticum aestivum
Source: MapMan bin assignment (PLAZA 5.0)

Component COX11 (3):
LOC123087077, LOC123090886, LOC123095910

Component COX14 (3):
- TraesCS5A03G1141900
- TraesCS5B03G1214800
- TraesCS5D03G1096000

Component COX15 (3):
LOC123151936 LOC123160967 LOC123169072

Component COX16 (3):
LOC123085555 LOC123092489 LOC123097801

Component COX17 (8):
LOC123103862, LOC123112090, LOC123131179, LOC123145896, TraesCS5D03G0539100, TraesCS6A03G0915100, TraesCS6B03G1099000, TraesCS6D03G0785100

Membrane insertase component COX18/Oxa1 (14):
LOC123124053, LOC123049776, LOC123106019, LOC123093842, LOC123099065, LOC123049765, LOC123181360, LOC123181364, LOC123124125, LOC123124044, LOC123049754, LOC123124136, LOC123181363, LOC123124156

Component COX19 (6):
LOC123067691 LOC123098509 LOC123106920 LOC123116025 LOC123120863 LOC123183038

Component SURF1 (3):
LOC123084972, LOC123093097, LOC123098373

Metallochaperone component HCC/SCO1 (6):
LOC123167864, LOC123124733, LOC123161242, LOC123103604, LOC123148921, LOC123111820

MapMan bin: Cellular respiration > oxidative phosphorylation > cytochrome c oxidase complex > accessory assembly components
Identifier: 2.4.5.2
Parent bin: Cellular respiration > oxidative phosphorylation > cytochrome c oxidase complex
Child terms with annotated genes: Cellular respiration > oxidative phosphorylation > cytochrome c oxidase complex > accessory assembly components > component COX11 (3); Cellular respiration > oxidative phosphorylation > cytochrome c oxidase complex > accessory assembly components > component COX14 (3); Cellular respiration > oxidative phosphorylation > cytochrome c oxidase complex > accessory assembly components > component COX15 (3); Cellular respiration > oxidative phosphorylation > cytochrome c oxidase complex > accessory assembly components > component COX16 (3); Cellular respiration > oxidative phosphorylation > cytochrome c oxidase complex > accessory assembly components > component COX17 (8); Cellular respiration > oxidative phosphorylation > cytochrome c oxidase complex > accessory assembly components > membrane insertase component COX18/Oxa1 (14); Cellular respiration > oxidative phosphorylation > cytochrome c oxidase complex > accessory assembly components > component COX19 (6); Cellular respiration > oxidative phosphorylation > cytochrome c oxidase complex > accessory assembly components > component SURF1 (3); Cellular respiration > oxidative phosphorylation > cytochrome c oxidase complex > accessory assembly components > metallochaperone component HCC/SCO1 (6)
